Organism: Croceibacterium xixiisoli. Proteins placed by automatic annotation (unreviewed entries).

Sub-pathway: FMN from riboflavin (ATP route)
Step 1 of 1: riboflavin kinase (EC 2.7.1.26); FAD synthase (EC 2.7.7.2). Genes: GRI97_13870 (A0A6I4TVH2)
  riboflavin + ATP = FMN + ADP + H(+) [RHEA:14357]
  FMN + ATP + H(+) = FAD + diphosphate [RHEA:17237]

Pathway: FMN biosynthesis (cofactor biosynthesis) in Croceibacterium xixiisoli.
